A KEGG organism pathway
Organism: Paracoccus sediminicola (Prokaryotes > Bacteria > Alphaproteobacteria > Paracoccus)
Genes are placed on KEGG's reference pathway by orthology. The organism may not use every step.
Only part of this genome's gene assignments is listed here.

[Reaction sequence 1 (genes listed for only part of it)]
Step 1: 5-Phospho-alpha-D-ribose 1-diphosphate <=> 1-(5-Phospho-D-ribosyl)-ATP. 1-(5-Phospho-D-ribosyl)-ATP + Diphosphate <=> ATP + 5-Phospho-alpha-D-ribose 1-diphosphate (R01071, EC 2.4.2.17). Catalysed by ATP phosphoribosyltransferase: hisG (PAF18_08395).
Step 2: 1-(5-Phospho-D-ribosyl)-ATP => Phosphoribosyl-AMP. Reaction R04035.
Step 3: Phosphoribosyl-AMP => 5-(5-Phospho-D-ribosylaminoformimino)-1-(5-phosphoribosyl)-imidazole-4-carboxamide. Phosphoribosyl-AMP + H2O <=> 5-(5-Phospho-D-ribosylaminoformimino)-1-(5-phosphoribosyl)-imidazole-4-carboxamide (R04037, EC 3.5.4.19). Catalysed by phosphoribosyl-AMP cyclohydrolase: hisI (PAF18_05885).
Step 4: 5-(5-Phospho-D-ribosylaminoformimino)-1-(5-phosphoribosyl)-imidazole-4-carboxamide <=> N-(5'-Phospho-D-1'-ribulosylformimino)-5-amino-1-(5''-phospho-D-ribosyl)-4-imidazolecarboxamide (R04640, EC 5.3.1.16). Catalysed by phosphoribosylformimino-5-aminoimidazole carboxamide ribotide isomerase: hisA (PAF18_10455).
Step 5: N-(5'-Phospho-D-1'-ribulosylformimino)-5-amino-1-(5''-phospho-D-ribosyl)-4-imidazolecarboxamide => D-erythro-1-(Imidazol-4-yl)glycerol 3-phosphate. N-(5'-Phospho-D-1'-ribulosylformimino)-5-amino-1-(5''-phospho-D-ribosyl)-4-imidazolecarboxamide + L-Glutamine <=> D-erythro-1-(Imidazol-4-yl)glycerol 3-phosphate + 1-(5'-Phosphoribosyl)-5-amino-4-imidazolecarboxamide + L-Glutamate (R04558, EC 4.3.2.10). Catalysed by imidazole glycerol-phosphate synthase subunit HisF: hisF (PAF18_10465); imidazole glycerol-phosphate synthase subunit HisH: hisH (PAF18_10445).
Step 6: D-erythro-1-(Imidazol-4-yl)glycerol 3-phosphate => 3-(Imidazol-4-yl)-2-oxopropyl phosphate. D-erythro-1-(Imidazol-4-yl)glycerol 3-phosphate <=> 3-(Imidazol-4-yl)-2-oxopropyl phosphate + H2O (R03457, EC 4.2.1.19). Catalysed by imidazoleglycerol-phosphate dehydratase: hisB (PAF18_10440).
Step 7: 3-(Imidazol-4-yl)-2-oxopropyl phosphate <=> L-Histidinol phosphate. Reaction R03243.
Step 8: L-Histidinol phosphate => L-Histidinol. Reaction R03013.
Step 9: L-Histidinol => L-Histidinal. L-Histidinol + NAD+ <=> L-Histidinal + NADH + H+ (R03012, EC 1.1.1.23). Catalysed by histidinol dehydrogenase: hisD (PAF18_07835).
Step 10: L-Histidinal => L-Histidine. L-Histidinal + H2O + NAD+ <=> L-Histidine + NADH + H+ (R01163, EC 1.1.1.23). Catalysed by histidinol dehydrogenase: hisD.

[Further reactions]
- L-Histidine => Urocanate. L-Histidine <=> Urocanate + Ammonia (R01168, EC 4.3.1.3). Catalysed by histidine ammonia-lyase: hutH (PAF18_14325).
- N-Formimino-L-glutamate => L-Glutamate. N-Formimino-L-glutamate + H2O <=> L-Glutamate + Formamide (R02285, EC 3.5.3.8). Catalysed by formiminoglutamase: hutG (PAF18_14350).
- Imidazole-4-acetaldehyde => Imidazole-4-acetate. Imidazole-4-acetaldehyde + NAD+ + H2O <=> Imidazole-4-acetate + NADH + H+ (R04065, EC 1.2.1.3). Catalysed by aldehyde dehydrogenase (NAD+): PAF18_11075.

Name of this pathway: Histidine metabolism - Paracoccus sediminicola
KEGG pathway pdim00340
Class: Metabolism > Amino acid metabolism
